Organism: Calamus simplicifolius
Source: MapMan bin assignment (PLAZA 5.0)

Genes assigned to this bin (9):
CALSI_Maker00023859 CALSI_Maker00015159 CALSI_Maker00000986 CALSI_Maker00041953 CALSI_Maker00000838 CALSI_Maker00013874 CALSI_Maker00001590 CALSI_Maker00029134 CALSI_Maker00027146

MapMan bin: Cytoskeleton organisation > cytoskeleton-plasma membrane-cell wall interface > integrin-like protein (AT14a)
Identifier: 20.6.1
Parent bin: Cytoskeleton organisation > cytoskeleton-plasma membrane-cell wall interface
